EMBL GEMs Devosia crocina IPL20: Transport, Outer Membrane Porin
Organism: Devosia crocina IPL20
77 reactions and 5 genes.
The model file names no subsystems; reactions are grouped by the subsystem or pathway that their identifiers have in BiGG, VMH, KEGG or MetaCyc, so a group may be only a fragment of its pathway.

1. 23cAMP transport via diffusion (extracellular to periplasm)
   2',3'-Cyclic AMP [extracellular space] <=> 2',3'-Cyclic AMP [periplasm]

2. 23cCMP transport via diffusion (extracellular to periplasm)
   2',3'-Cyclic CMP [extracellular space] <=> 2',3'-Cyclic CMP [periplasm]

3. 23cGMP transport via diffusion (extracellular to periplasm)
   2',3'-Cyclic GMP [extracellular space] <=> 2',3'-Cyclic GMP [periplasm]

4. 23cUMP transport via diffusion (extracellular to periplasm)
   2',3'-Cyclic UMP [extracellular space] <=> 2',3'-Cyclic UMP [periplasm]

5. Acetate transport via diffusion (extracellular to periplasm)
   Acetate [extracellular space] <=> Acetate [periplasm]
   Genes: WP_092424203.1 or WP_092425094.1

6. Agmatine transport via diffusion (extracellular to periplasm)
   Agmatine [extracellular space] <=> Agmatine [periplasm]

7. GlcNAc-anhMurNAc transport via diffusion (extracellular to periplasm)
   N-Acetyl-D-glucosamine(anhydrous)N-Acetylmuramic acid [extracellular space] <=> N-Acetyl-D-glucosamine(anhydrous)N-Acetylmuramic acid [periplasm]

8. L-arginine transport via diffusion (extracellular to periplasm)
   L-Arginine [extracellular space] <=> L-Arginine [periplasm]

9. L-aspartate transport via diffusion (extracellular to periplasm)
   L-Aspartate [extracellular space] <=> L-Aspartate [periplasm]

10. Butanesulfonate transport via diffusion (extracellular to periplasm)
   Butanesulfonate [extracellular space] <=> Butanesulfonate [periplasm]
   Genes: WP_092424203.1 or WP_092425094.1

11. Butyrate transport via diffusion (extracellular to periplasm)
   Butyrate (n-C4:0) [extracellular space] <=> Butyrate (n-C4:0) [periplasm]
   Genes: WP_092424203.1 or WP_092425094.1

12. Calcium (Ca+2) transport via diffusion (extracellular to periplasm), EC 3.6.3.8
   Calcium [extracellular space] <=> Calcium [periplasm]
   Genes: WP_092424203.1 or WP_092425094.1

13. Cadmium (Cd+2) transport via diffusion (extracellular to periplasm)
   Cadmium [extracellular space] <=> Cadmium [periplasm]
   Genes: WP_092424203.1 or WP_092425094.1

14. Choline transport via diffusion (extracellular to periplasm)
   Choline [extracellular space] <=> Choline [periplasm]

15. Cellobiose transport transport via diffusion extracellular to periplasm
   Cellobiose [extracellular space] <=> Cellobiose [periplasm]
   Genes: WP_092420374.1 or WP_092423789.1

16. Cellobiose transport via permease
   Cellobiose [periplasm] => Cellobiose [cytosol]

17. Chloride (Cl-1) transport via diffusion (extracellular to periplasm)
   Chloride [extracellular space] <=> Chloride [periplasm]
   Genes: WP_092424203.1 or WP_092425094.1

18. CO2 transport via diffusion (extracellular to periplasm)
   CO2 [extracellular space] <=> CO2 [periplasm]
   Genes: WP_092424203.1 or WP_092425094.1

19. Cobalt (Co+2) transport via diffusion (extracellular to periplasm)
   Co2+ [extracellular space] <=> Co2+ [periplasm]
   Genes: WP_092424203.1 or WP_092425094.1

20. Copper (Cu+2) transport via diffusion (extracellular to periplasm)
   Cu2+ [extracellular space] <=> Cu2+ [periplasm]
   Genes: WP_092424203.1 or WP_092425094.1

21. Cytidine transport via diffusion (extracellular to periplasm)
   Cytidine [extracellular space] <=> Cytidine [periplasm]

22. D-Alanine transport via diffusion (extracellular to periplasm)
   D-Alanine [extracellular space] <=> D-Alanine [periplasm]

23. D-arabinose transport via diffusion (extracellular to periplasm)
   D Arabinose [extracellular space] <=> D Arabinose [periplasm]
   Genes: WP_092420374.1 or WP_092423789.1

24. Ethanol transport via diffusion (extracellular to periplasm)
   Ethanol [extracellular space] <=> Ethanol [periplasm]
   Genes: WP_092424203.1 or WP_092425094.1

25. Iron (II) transport via diffusion (extracellular to periplasm)
   Fe2+ [extracellular space] <=> Fe2+ [periplasm]
   Genes: WP_092424203.1 or WP_092425094.1

26. Iron (III) transport via diffusion (extracellular to periplasm)
   Fe3+ [extracellular space] <=> Fe3+ [periplasm]
   Genes: WP_092424203.1 or WP_092425094.1

27. Formate transport via diffusion (extracellular to periplasm)
   Formate [extracellular space] <=> Formate [periplasm]
   Genes: WP_092424203.1 or WP_092425094.1

28. Glycero-3-phosphocholine transport via diffusion (extracellular to periplasm)
   Sn-Glycero-3-phosphocholine [extracellular space] <=> Sn-Glycero-3-phosphocholine [periplasm]

29. Glycero-3-phosphoethanolamine transport via diffusion (extracellular to periplasm)
   Sn-Glycero-3-phosphoethanolamine [extracellular space] <=> Sn-Glycero-3-phosphoethanolamine [periplasm]

30. Glycero-3-phospho-1-inositol transport via diffusion (extracellular to periplasm)
   Sn-Glycero-3-phospho-1-inositol [extracellular space] <=> Sn-Glycero-3-phospho-1-inositol [periplasm]

31. Glycerophosphserine transport via diffusion (extracellular to periplasm)
   Glycerophosphoserine [extracellular space] <=> Glycerophosphoserine [periplasm]

32. D-galacturonate transport via diffusion (extracellular to periplasm)
   D-Galacturonate [extracellular space] <=> D-Galacturonate [periplasm]
   Genes: WP_092424203.1 or WP_092425094.1

33. Glucose transport via diffusion (extracellular to periplasm)
   D-Glucose [extracellular space] <=> D-Glucose [periplasm]

34. D-glucuronat transport via diffusion (extracellular to periplasm)
   D-Glucuronate [extracellular space] <=> D-Glucuronate [periplasm]
   Genes: WP_092424203.1 or WP_092425094.1

35. Glycerol-2-phosphate transport via diffusion (extracellular to periplasm)
   Glycerol 2-phosphate [extracellular space] <=> Glycerol 2-phosphate [periplasm]

36. Glycerol transport via diffusion (extracellular to periplasm)
   Glycerol [extracellular space] <=> Glycerol [periplasm]
   Genes: WP_092424203.1 or WP_092425094.1

37. Glycine transport via diffusion (extracellular to periplasm)
   Glycine [extracellular space] <=> Glycine [periplasm]

38. Guanosine transport via diffusion (extracellular to periplasm)
   Guanosine [extracellular space] <=> Guanosine [periplasm]

39. H2O transport via diffusion (extracellular to periplasm)
   H2O [extracellular space] <=> H2O [periplasm]
   Genes: WP_092419686.1 or WP_092424203.1 or WP_092425094.1 (can also be spontaneous)

40. H2s transport via diffusion (extracellular to periplasm)
   Hydrogen sulfide [extracellular space] <=> Hydrogen sulfide [periplasm]

41. Hydrogen transport via diffusion (extracellular to periplasm)
   H2 [extracellular space] <=> H2 [periplasm]
   Genes: WP_092424203.1 or WP_092425094.1

42. Mercury (Hg+2) transport via diffusion (extracellular to periplasm)
   Hg2+ [extracellular space] <=> Hg2+ [periplasm]

43. L-histidine transport via diffusion (extracellular to periplasm)
   L-Histidine [extracellular space] <=> L-Histidine [periplasm]

44. L-homoserine transport via diffusion (extracellular to periplasm)
   L-Homoserine [extracellular space] <=> L-Homoserine [periplasm]

45. Proton transport via diffusion (extracellular to periplasm)
   H+ [extracellular space] <=> H+ [periplasm]
   Genes: WP_092424203.1 or WP_092425094.1

46. Hypoxanthine transport via diffusion (extracellular to periplasm)
   Hypoxanthine [extracellular space] <=> Hypoxanthine [periplasm]
   Genes: WP_092424203.1 or WP_092425094.1

47. L-isoleucine transport via diffusion (extracellular to periplasm)
   L-Isoleucine [extracellular space] <=> L-Isoleucine [periplasm]
   Genes: WP_092424203.1 or WP_092425094.1

48. Potassium transport via diffusion (extracellular to periplasm)
   Potassium [extracellular space] <=> Potassium [periplasm]
   Genes: WP_092424203.1 or WP_092425094.1

49. L-leucine transport via diffusion (extracellular to periplasm)
   L-Leucine [extracellular space] <=> L-Leucine [periplasm]
   Genes: WP_092424203.1 or WP_092425094.1

50. L-lysine transport via diffusion (extracellular to periplasm)
   L-Lysine [extracellular space] <=> L-Lysine [periplasm]
   Genes: WP_092424203.1 or WP_092425094.1

51. Melibiose transport via diffusion (extracellular to periplasm)
   Melibiose [extracellular space] <=> Melibiose [periplasm]

52. Methanol transport via diffusion (extracellular to periplasm)
   Methanol [extracellular space] <=> Methanol [periplasm]
   Genes: WP_092424203.1 or WP_092425094.1

53. L-methionine transport via diffusion (extracellular to periplasm)
   L-Methionine [extracellular space] <=> L-Methionine [periplasm]

54. Magnesium (Mg+2) transport via diffusion (extracellular to periplasm)
   Magnesium [extracellular space] <=> Magnesium [periplasm]
   Genes: WP_092424203.1 or WP_092425094.1

55. Manganese (Mn+2) transport via diffusion (extracellular to periplasm)
   Mn2+ [extracellular space] <=> Mn2+ [periplasm]
   Genes: WP_092424203.1 or WP_092425094.1

56. Molybdate transport via diffusion (extracellular to periplasm)
   Molybdate [extracellular space] <=> Molybdate [periplasm]
   Genes: WP_092424203.1 or WP_092425094.1

57. Methanesulfonate transport via diffusion (extracellular to periplasm)
   Methanesulfonate [extracellular space] <=> Methanesulfonate [periplasm]
   Genes: WP_092424203.1 or WP_092425094.1

58. Sodium transport via diffusion (extracellular to periplasm)
   Sodium [extracellular space] <=> Sodium [periplasm]
   Genes: WP_092424203.1 or WP_092425094.1

59. Ammonia transport via diffusion (extracellular to periplasm)
   Ammonium [extracellular space] <=> Ammonium [periplasm]
   Genes: WP_092424203.1 or WP_092425094.1 (can also be spontaneous)

60. Nickel transport via diffusion (extracellular to periplasm)
   Nickel [extracellular space] <=> Nickel [periplasm]
   Genes: WP_092424203.1 or WP_092425094.1

61. Nitrite transport via diffusion (extracellular to periplasm)
   Nitrite [extracellular space] <=> Nitrite [periplasm]
   Genes: WP_092424203.1 or WP_092425094.1

62. Nitrate transport via diffusion (extracellular to periplasm)
   Nitrate [extracellular space] <=> Nitrate [periplasm]
   Genes: WP_092424203.1 or WP_092425094.1

63. Oxaloacetate transport via diffusion extracellular to periplasm, EC 5.3.2.2
   Oxaloacetate [extracellular space] <=> Oxaloacetate [periplasm]
   Genes: WP_092420374.1

64. Ornithine transport via diffusion (extracellular to periplasm)
   Ornithine [extracellular space] <=> Ornithine [periplasm]

65. Phosphate transport via diffusion (extracellular to periplasm)
   Phosphate [extracellular space] <=> Phosphate [periplasm]
   Genes: WP_092424203.1 or WP_092425094.1

66. Propionate transport via diffusion
   Propionate (n-C3:0) [extracellular space] <=> Propionate (n-C3:0) [periplasm]
   Genes: WP_092424203.1 or WP_092425094.1

67. L-Prolinylglycine transport via diffusion (extracellular to periplasm)
   L-Prolinylglycine [extracellular space] <=> L-Prolinylglycine [periplasm]

68. L-proline transport via diffusion (extracellular to periplasm)
   L-Proline [extracellular space] <=> L-Proline [periplasm]

69. Pyruvate transport via diffusion (extracellular to periplasm)
   Pyruvate [extracellular space] <=> Pyruvate [periplasm]
   Genes: WP_092424203.1 or WP_092425094.1

70. Ribose transport via diffusion (extracellular to periplasm)
   D-Ribose [extracellular space] <=> D-Ribose [periplasm]

71. Sulfite transport via diffusion (extracellular to periplasm)
   Sulfite [extracellular space] <=> Sulfite [periplasm]
   Genes: WP_092424203.1 or WP_092425094.1

72. Sulfate transport via diffusion (extracellular to periplasm)
   Sulfate [extracellular space] <=> Sulfate [periplasm]
   Genes: WP_092424203.1 or WP_092425094.1

73. Tetrathionate transport via diffusion extracellular to periplasm
   Tetrathionate [extracellular space] <=> Tetrathionate [periplasm]
   Genes: WP_092420374.1

74. L-threonine transport via diffusion (extracellular to periplasm)
   L-Threonine [extracellular space] <=> L-Threonine [periplasm]

75. Thiosulfate transport via diffusion (extracellular to periplasm)
   Thiosulfate [extracellular space] <=> Thiosulfate [periplasm]
   Genes: WP_092424203.1 or WP_092425094.1

76. L-valine transport via diffusion (extracellular to periplasm)
   L-Valine [extracellular space] <=> L-Valine [periplasm]
   Genes: WP_092424203.1 or WP_092425094.1

77. Zinc (Zn+2) transport via diffusion (extracellular to periplasm)
   Zinc [extracellular space] <=> Zinc [periplasm]
   Genes: WP_092424203.1 or WP_092425094.1